# ONIVA02G40500 targets

Organism: Oryza nivara
Source: PlantRegMap
Method: promoter scan with the factor's binding motif, no further support

Genes with the motif in their promoter (485):
EPlONIG00000000204, EPlONIG00000000222, EPlONIG00000000484, EPlONIG00000000828, EPlONIG00000000864, EPlONIG00000001079, EPlONIG00000001100, EPlONIG00000001610, EPlONIG00000001630, EPlONIG00000001648, EPlONIG00000001674, EPlONIG00000001813, EPlONIG00000001932, ONIVA01G00800, ONIVA01G00880, ONIVA01G02370, ONIVA01G02680, ONIVA01G03810, ONIVA01G03830, ONIVA01G04150, ONIVA01G04160, ONIVA01G04360, ONIVA01G04650, ONIVA01G05320, ONIVA01G05940,
ONIVA01G06150, ONIVA01G07120, ONIVA01G10710, ONIVA01G10780, ONIVA01G12190, ONIVA01G12650, ONIVA01G13170, ONIVA01G13430, ONIVA01G13860, ONIVA01G14040, ONIVA01G14500, ONIVA01G15260, ONIVA01G15750, ONIVA01G15930, ONIVA01G16990, ONIVA01G17580, ONIVA01G17760, ONIVA01G19810, ONIVA01G19850, ONIVA01G22650, ONIVA01G24310, ONIVA01G24470, ONIVA01G25830, ONIVA01G26090, ONIVA01G26170,
ONIVA01G26820, ONIVA01G26920, ONIVA01G27030, ONIVA01G27220, ONIVA01G28560, ONIVA01G29030, ONIVA01G29530, ONIVA01G30050, ONIVA01G31320, ONIVA01G31670, ONIVA01G32510, ONIVA01G32900, ONIVA01G34100, ONIVA01G36080, ONIVA01G37270, ONIVA01G37610, ONIVA01G38100, ONIVA01G38470, ONIVA01G40680, ONIVA01G40860, ONIVA01G41110, ONIVA01G41400, ONIVA01G41500, ONIVA01G43050, ONIVA01G43920,
ONIVA01G45430, ONIVA01G45630, ONIVA01G48520, ONIVA01G49430, ONIVA01G50390, ONIVA01G50530, ONIVA01G50900, ONIVA01G51980, ONIVA02G02330, ONIVA02G02860, ONIVA02G03700, ONIVA02G04430, ONIVA02G06350, ONIVA02G07400, ONIVA02G07410, ONIVA02G09430, ONIVA02G10070, ONIVA02G10920, ONIVA02G12180, ONIVA02G13190, ONIVA02G13490, ONIVA02G13500, ONIVA02G13970, ONIVA02G14720, ONIVA02G15040,
ONIVA02G15110, ONIVA02G15120, ONIVA02G16090, ONIVA02G16440, ONIVA02G18130, ONIVA02G19990, ONIVA02G21050, ONIVA02G21890, ONIVA02G21900, ONIVA02G21980, ONIVA02G22930, ONIVA02G23930, ONIVA02G24300, ONIVA02G26200, ONIVA02G27050, ONIVA02G28260, ONIVA02G28390, ONIVA02G28400, ONIVA02G29730, ONIVA02G30290, ONIVA02G30800, ONIVA02G32270, ONIVA02G33160, ONIVA02G33270, ONIVA02G33300,
ONIVA02G33530, ONIVA02G35180, ONIVA02G35740, ONIVA02G36270, ONIVA02G36410, ONIVA02G37290, ONIVA02G37300, ONIVA02G37690, ONIVA02G38000, ONIVA02G38510, ONIVA02G38880, ONIVA02G39470, ONIVA02G39520, ONIVA02G39530, ONIVA02G39920, ONIVA02G40820, ONIVA03G00790, ONIVA03G01130, ONIVA03G01720, ONIVA03G02600, ONIVA03G03610, ONIVA03G05230, ONIVA03G05860, ONIVA03G05870, ONIVA03G07430,
ONIVA03G07680, ONIVA03G09500, ONIVA03G09860, ONIVA03G10490, ONIVA03G10940, ONIVA03G11140, ONIVA03G11860, ONIVA03G12400, ONIVA03G12850, ONIVA03G13560, ONIVA03G13570, ONIVA03G15110, ONIVA03G15780, ONIVA03G17020, ONIVA03G17240, ONIVA03G19630, ONIVA03G21330, ONIVA03G22000, ONIVA03G22310, ONIVA03G22700, ONIVA03G22730, ONIVA03G24100, ONIVA03G24880, ONIVA03G25540, ONIVA03G27070,
ONIVA03G29260, ONIVA03G29470, ONIVA03G30920, ONIVA03G32540, ONIVA03G32750, ONIVA03G33470, ONIVA03G33510, ONIVA03G36090, ONIVA03G36310, ONIVA03G36860, ONIVA03G37540, ONIVA03G37890, ONIVA03G38830, ONIVA03G40290, ONIVA03G41470, ONIVA03G43290, ONIVA03G43730, ONIVA03G43970, ONIVA04G00170, ONIVA04G01540, ONIVA04G04390, ONIVA04G05000, ONIVA04G06660, ONIVA04G08640, ONIVA04G09110,
ONIVA04G09330, ONIVA04G09440, ONIVA04G10100, ONIVA04G10430, ONIVA04G11720, ONIVA04G12380, ONIVA04G12530, ONIVA04G14600, ONIVA04G15190, ONIVA04G16420, ONIVA04G16600, ONIVA04G17290, ONIVA04G18920, ONIVA04G19100, ONIVA04G19730, ONIVA04G19880, ONIVA04G21150, ONIVA04G21600, ONIVA04G21610, ONIVA04G23020, ONIVA04G23040, ONIVA04G23350, ONIVA04G23780, ONIVA04G24110, ONIVA04G24120,
ONIVA04G25610, ONIVA04G25880, ONIVA04G25940, ONIVA04G26740, ONIVA04G27790, ONIVA04G28560, ONIVA04G29460, ONIVA04G29590, ONIVA05G00170, ONIVA05G03710, ONIVA05G04390, ONIVA05G06720, ONIVA05G06910, ONIVA05G07090, ONIVA05G09130, ONIVA05G09480, ONIVA05G10650, ONIVA05G11450, ONIVA05G12280, ONIVA05G12510, ONIVA05G14040, ONIVA05G14300, ONIVA05G14850, ONIVA05G15140, ONIVA05G16220,
ONIVA05G16280, ONIVA05G16520, ONIVA05G17100, ONIVA05G17500, ONIVA05G17840, ONIVA05G17960, ONIVA05G18580, ONIVA05G19530, ONIVA05G20290, ONIVA05G20740, ONIVA05G22460, ONIVA05G22470, ONIVA05G23080, ONIVA05G23170, ONIVA05G23480, ONIVA05G25260, ONIVA05G25690, ONIVA05G26080, ONIVA05G26480, ONIVA05G27560, ONIVA05G28460, ONIVA05G28760, ONIVA05G29250, ONIVA05G29930, ONIVA05G29960,
ONIVA06G02090, ONIVA06G02180, ONIVA06G02790, ONIVA06G04790, ONIVA06G04830, ONIVA06G04990, ONIVA06G07300, ONIVA06G07660, ONIVA06G09190, ONIVA06G10220, ONIVA06G10820, ONIVA06G11190, ONIVA06G11380, ONIVA06G11880, ONIVA06G13100, ONIVA06G13510, ONIVA06G16290, ONIVA06G17730, ONIVA06G20520, ONIVA06G20840, ONIVA06G21090, ONIVA06G21380, ONIVA06G21780, ONIVA06G22830, ONIVA06G23080,
ONIVA06G23510, ONIVA06G25220, ONIVA06G25250, ONIVA06G25270, ONIVA06G25640, ONIVA06G26700, ONIVA06G26890, ONIVA06G26910, ONIVA06G28940, ONIVA06G29290, ONIVA06G30800, ONIVA06G31280, ONIVA07G00490, ONIVA07G00540, ONIVA07G01810, ONIVA07G02260, ONIVA07G04670, ONIVA07G06850, ONIVA07G08250, ONIVA07G09630, ONIVA07G09640, ONIVA07G10670, ONIVA07G11530, ONIVA07G11630, ONIVA07G11860,
ONIVA07G14140, ONIVA07G14250, ONIVA07G14910, ONIVA07G16750, ONIVA07G16820, ONIVA07G16990, ONIVA07G18870, ONIVA07G20350, ONIVA07G20570, ONIVA07G21190, ONIVA07G21630, ONIVA07G22850, ONIVA07G22920, ONIVA07G23140, ONIVA07G23710, ONIVA07G23820, ONIVA07G24170, ONIVA07G25830, ONIVA07G26520, ONIVA08G01350, ONIVA08G01560, ONIVA08G02100, ONIVA08G02280, ONIVA08G02990, ONIVA08G03430,
ONIVA08G04740, ONIVA08G05040, ONIVA08G05330, ONIVA08G05350, ONIVA08G05640, ONIVA08G06000, ONIVA08G06590, ONIVA08G06660, ONIVA08G07620, ONIVA08G07720, ONIVA08G07970, ONIVA08G08570, ONIVA08G09340, ONIVA08G10750, ONIVA08G12320, ONIVA08G13860, ONIVA08G14330, ONIVA08G15130, ONIVA08G15140, ONIVA08G15950, ONIVA08G16310, ONIVA08G16910, ONIVA08G18360, ONIVA08G18850, ONIVA08G18920,
ONIVA08G19320, ONIVA08G21710, ONIVA08G22430, ONIVA08G24290, ONIVA08G24520, ONIVA08G25100, ONIVA09G00960, ONIVA09G01740, ONIVA09G01950, ONIVA09G03050, ONIVA09G03980, ONIVA09G05830, ONIVA09G06970, ONIVA09G07100, ONIVA09G07200, ONIVA09G08620, ONIVA09G08660, ONIVA09G11840, ONIVA09G11880, ONIVA09G12600, ONIVA09G12810, ONIVA09G12890, ONIVA09G13360, ONIVA09G13680, ONIVA09G14070,
ONIVA09G15030, ONIVA09G15350, ONIVA09G17240, ONIVA09G17330, ONIVA09G17980, ONIVA09G18090, ONIVA09G18420, ONIVA09G18520, ONIVA09G18630, ONIVA09G18800, ONIVA09G20050, ONIVA10G00260, ONIVA10G00380, ONIVA10G00390, ONIVA10G00580, ONIVA10G01590, ONIVA10G03120, ONIVA10G03200, ONIVA10G05110, ONIVA10G05520, ONIVA10G05940, ONIVA10G06240, ONIVA10G06280, ONIVA10G06290, ONIVA10G07960,
ONIVA10G08290, ONIVA10G08890, ONIVA10G09440, ONIVA10G09830, ONIVA10G10670, ONIVA10G11900, ONIVA10G11970, ONIVA10G12530, ONIVA10G12610, ONIVA10G14170, ONIVA10G14210, ONIVA10G14450, ONIVA10G14960, ONIVA10G15500, ONIVA10G15550, ONIVA10G17110, ONIVA10G17320, ONIVA10G17530, ONIVA10G17730, ONIVA10G18700, ONIVA10G19190, ONIVA10G21320, ONIVA10G21500, ONIVA10G21660, ONIVA11G00270,
ONIVA11G00710, ONIVA11G02240, ONIVA11G04000, ONIVA11G04180, ONIVA11G04460, ONIVA11G05150, ONIVA11G05890, ONIVA11G06020, ONIVA11G06210, ONIVA11G06350, ONIVA11G07670, ONIVA11G07680, ONIVA11G08540, ONIVA11G12790, ONIVA11G14570, ONIVA11G15380, ONIVA11G19870, ONIVA11G20690, ONIVA11G22080, ONIVA12G00140, ONIVA12G01170, ONIVA12G02020, ONIVA12G03700, ONIVA12G05290, ONIVA12G06160,
ONIVA12G06340, ONIVA12G06400, ONIVA12G09520, ONIVA12G09870, ONIVA12G11470, ONIVA12G14840, ONIVA12G15760, ONIVA12G16010, ONIVA12G17980, ONIVA12G18520
